Sesquiterpenoid and triterpenoid biosynthesis in Burkholderia vietnamiensis (strain G4 / LMG 22486)
Subsystem of Path2Models BMID000000141232, a genome-scale metabolic model of Burkholderia vietnamiensis (strain G4 / LMG 22486). It holds 6 reactions and 6 genes.
The model assigns no subsystems; reactions are grouped by the KEGG pathway of their KEGG reaction, so a group may be only a fragment of its pathway. Arrows are two-way because the pipeline did not curate directions.

reaction | equation | compartment | EC | gene rule | PMID
farnesyl-diphosphate:farnesyl-diphosphate farnesyltransferase | 2 Farnesyl diphosphate <-> diphosphate(3-) + presqualene diphosphate | intracellular | 2.5.1.-, 2.5.1.103, 2.5.1.21, 2.5.1.96 | Bcep1808_4828 or MetaCyc_GJNA_3887_MONOMER or MetaCyc_GJNA_1911_MONOMER or MetaCyc_GJNA_4911_MONOMER | -
presqualene-diphosphate diphosphate-lyase (reducing, squalene-forming) | H(+) + presqualene diphosphate + NADPH <-> diphosphate(3-) + squalene + NADP(+) | intracellular | 1.3.1.-, 1.3.1.96, 2.5.1.21 | Bcep1808_4828 or MetaCyc_GJNA_3887_MONOMER or MetaCyc_GJNA_1911_MONOMER or MetaCyc_GJNA_4911_MONOMER | -
2-trans,6-trans-farnesol:NADP+ 1-oxidoreductase | H(+) + (2E,6E)-farnesal + NADPH <-> (2E,6E)-farnesol + NADP(+) | intracellular | 1.1.1.216 | - | -
squalene,NADPH:oxygen oxidoreductase (2,3-epoxidizing) | H(+) + squalene + dioxygen + NADPH <-> (S)-2,3-epoxysqualene + H2O + NADP(+) | intracellular | 1.14.13.132, 1.14.99.7 | - | -
squalene mutase (cyclizing) | squalene <-> hop-22(29)-ene | intracellular | 5.4.99.17 | Bcep1808_3808 or MetaCyc_GJNA_3889_MONOMER | -
squalene mutase (cyclizing) | H2O + squalene <-> hopan-22-ol | intracellular | 4.2.1.129, 5.4.99.17 | Bcep1808_3808 | -